Menaquinone biosynthesis in Anoxybacillus thermarum

Class: Quinol/quinone metabolism. Proteins placed by automatic annotation (unreviewed entries).

Sub-pathway: menaquinol from 1,4-dihydroxy-2-naphthoate
Step 1 of 2: 1,4-dihydroxy-2-naphthoate polyprenyltransferase (EC 2.5.1.74). Genes: menA (LH47_01732, A0A0D0RXV0)
  an all-trans-polyprenyl diphosphate + 1,4-dihydroxy-2-naphthoate + H(+) = a 2-demethylmenaquinol + CO2 + diphosphate [RHEA:26478]
Step 2 of 2: demethylmenaquinone methyltransferase (EC 2.1.1.163). Genes: menG (LH47_02277, A0A0D0RPJ6)
  a 2-demethylmenaquinol + S-adenosyl-L-methionine = a menaquinol + S-adenosyl-L-homocysteine + H(+) [RHEA:42640]

Not placed at a step:
Member: o-succinylbenzoate synthase (EC 4.2.1.113). Genes: menC (LH47_00363, A0A0D0S3M6)
  (1R,6R)-6-hydroxy-2-succinyl-cyclohexa-2,4-diene-1-carboxylate = 2-succinylbenzoate + H2O [RHEA:10196]
Member: o-succinylbenzoate--CoA ligase (EC 6.2.1.26). Genes: menE (LH47_01737, A0A0D0RXV6)
  2-succinylbenzoate + ATP + CoA = 2-succinylbenzoyl-CoA + AMP + diphosphate [RHEA:17009]
Member: isochorismate synthase (EC 5.4.4.2). Genes: menF (LH47_01733, A0A0D0RZQ0)
  chorismate = isochorismate [RHEA:18985]
Member: 2-succinyl-5-enolpyruvyl-6-hydroxy-3-cyclohexene-1-carboxylic-acid synthase (EC 2.2.1.9). Genes: menD (LH47_01734, A0A0D0RR58)
  isochorismate + 2-oxoglutarate + H(+) = 5-enolpyruvoyl-6-hydroxy-2-succinyl-cyclohex-3-ene-1-carboxylate + CO2 [RHEA:25593]
Member: 2-succinyl-6-hydroxy-2,4-cyclohexadiene-1-carboxylate synthase (EC 4.2.99.20). Genes: menH (LH47_01735, A0A0D0Q844)
  5-enolpyruvoyl-6-hydroxy-2-succinyl-cyclohex-3-ene-1-carboxylate = (1R,6R)-6-hydroxy-2-succinyl-cyclohexa-2,4-diene-1-carboxylate + pyruvate [RHEA:25597]
Member: 1,4-dihydroxy-2-naphthoyl-CoA synthase (EC 4.1.3.36). Genes: menB (LH47_01736, A0A0D0QXI0)
  2-succinylbenzoyl-CoA + H(+) = 1,4-dihydroxy-2-naphthoyl-CoA + H2O [RHEA:26562]
